Best2
Organism: Mus musculus (translated from human by orthology)
Identifier: A0A0R4J0P0

Regulation collected from pathway and interaction resources:
1. Ar (Androgen receptor) regulates transcription of Best2 [HTRIdb; PMID 20610535]